UDP-N-acetyl-alpha-D-glucosamine biosynthesis in Pyricularia grisea

Class: Nucleotide-sugar biosynthesis. Proteins placed by automatic annotation (unreviewed entries).

Sub-pathway: N-acetyl-alpha-D-glucosamine 1-phosphate from alpha-D-glucosamine 6-phosphate (route I)
Step 1 of 2: glucosamine-phosphate N-acetyltransferase (EC 2.3.1.4). Genes: PgNI_10542 (A0A6P8AX51), PgNI_02732 (A0A6P8BCU6)
  D-glucosamine 6-phosphate + acetyl-CoA = N-acetyl-D-glucosamine 6-phosphate + CoA + H(+) [RHEA:10292]
Step 2 of 2: phosphoacetylglucosamine mutase (EC 5.4.2.3). Genes: PgNI_04816 (A0A6P8B9Y4)
  N-acetyl-alpha-D-glucosamine 1-phosphate = N-acetyl-D-glucosamine 6-phosphate [RHEA:23804]

Sub-pathway: alpha-D-glucosamine 6-phosphate from D-fructose 6-phosphate
Step 1 of 1: glutamine--fructose-6-phosphate transaminase (isomerizing) (EC 2.6.1.16). Genes: PgNI_09015 (A0A6P8AUX8)
  D-fructose 6-phosphate + L-glutamine = D-glucosamine 6-phosphate + L-glutamate [RHEA:13237]

Not placed at a step:
Other members. Genes: PgNI_11029 (A0A6P8AZ99), PgNI_05715 (A0A6P8B4U7)
